Lagging strand synthesis

Organism: Theobroma cacao
Source: Plant Reactome R-TCA-9675885

Inferred computationally, by protein orthology, from the curated rice pathway; names of forms and residue numbers follow that pathway's proteins.

Part of: DNA strand Elongation

Steps in order:

Step 1: Formation of Okazaki fragments
Inputs: Processive complex
Outputs: Processive complex:Okazaki fragment
Location: nucleoplasm
Catalyst: DNA polymerase delta tetramer, DNA-directed DNA polymerase activity (EC 2.7.7.7)
Where:
  Processive complex = complex of DNA polymerase delta tetramer, RNA primer:DNA primer:origin duplex:PCNA homotrimer
  DNA polymerase delta tetramer = complex of TCM_030969, TCM_024908, TCM_032013, Ghost homologue of POLD4
  RNA primer:DNA primer:origin duplex:PCNA homotrimer = complex of RNA primer:origin duplex:DNA primer, PCNA homotrimer
  RNA primer:origin duplex:DNA primer = complex of DNA primer, RNA primer:origin duplex:DNA polymerase alpha:primase complex
  RNA primer:origin duplex:DNA polymerase alpha:primase complex = complex of RNA primer, origin of replication, DNA polymerase alpha:primase
  DNA polymerase alpha:primase = complex of TCM_000647, TCM_010761, TCM_008656, Ghost homologue of POLA4
  PCNA homotrimer = complex of 3 TCM_041691
  Processive complex:Okazaki fragment = complex of Processive complex, Okazaki fragment
Follows, from another pathway: Formation of Processive complex (in Leading strand synthesis)
Next: step 2

Step 2: Formation of Flap intermediate
Inputs: Processive complex:Okazaki fragment
Outputs: Processive complex:Okazaki fragment:Flap
Location: nucleoplasm
Where:
  Processive complex:Okazaki fragment:Flap = complex of Processive complex:Okazaki fragment, Flap
Next: step 3

Step 3: Binding of RPA to the Flap
Inputs: RPA-C + Processive complex:Okazaki fragment:Flap
Outputs: Processive complex:Okazaki fragment:Flap:RPA heterotrimer
Location: nucleoplasm
Where:
  RPA-C = complex of TCM_022614, Ghost homologue of RPA1C, TCM_036807
  Processive complex:Okazaki fragment:Flap:RPA heterotrimer = complex of Processive complex:Okazaki fragment:Flap, RPA-C

Members (9): TCM_000647, TCM_008656, TCM_010761, TCM_022614, TCM_024908, TCM_030969, TCM_032013, TCM_036807, TCM_041691